MapMan bin: Nutrient uptake > transition metal homeostasis > uptake systems > chelation-based strategy > phytosiderophore biosynthesis > nicotianamine amino transferase
Species: Spirodela polyrhiza
Database: MapMan bin assignment (MapMan store resource 545)
Identifier: 25.4.1.2.1.2
Parent bin: Nutrient uptake > transition metal homeostasis > uptake systems > chelation-based strategy > phytosiderophore biosynthesis

Genes assigned to this bin (1):
- spipo18g0015300
